TCA cycle in Planomicrobium glaciei CGMCC 1 6846
Subsystem of EMBL GEMs Planomicrobium glaciei CGMCC 1 6846, a genome-scale metabolic model of Planomicrobium glaciei CGMCC 1 6846. It holds 3 reactions and 3 genes.
The model file names no subsystems; reactions are grouped by the subsystem or pathway that their identifiers have in BiGG, VMH, KEGG or MetaCyc, so a group may be only a fragment of its pathway.

- ATP + Bicarbonate + Pyruvate → ADP + H+ + Oxaloacetate + Phosphate in the cytosol. Pyruvate carboxylase (EC 6.4.1.1), encoded by WP_036806928.1 or WP_074510231.1.
- Nicotinamide adenine dinucleotide + Dihydrolipoamide → H+ + Nicotinamide adenine dinucleotide - reduced + Lipoamide in the cytosol. Pyruvate dehydrogenase (dihydrolipoamide dehydrogenase) reversible (EC 1.8.1.4), encoded by WP_074510240.1.
- 2-Oxoglutarate + H+ + Lipoamide ⇌ CO2 + S Succinyldihydrolipoamide in the cytosol. Oxoglutarate dehydrogenase (lipoamide) (EC 1.2.4.2), no gene assigned.

Genes: WP_036806928.1, WP_074510231.1, WP_074510240.1